# JAK-STAT signaling pathway - Bos mutus (wild yak)
KEGG pathway bom04630
Organism: Bos mutus (wild yak) (Eukaryotes > Animals > Mammals > Artiodactyla)
Derived from the reference map by orthology, which does not show that the pathway is active here.
Class: Environmental Information Processing > Signal transduction

The Janus kinase/signal transducers and activators of transcription (JAK/STAT) pathway is one of a handful of pleiotropic cascades used to transduce a multitude of signals for development and homeostasis in animals, from humans to flies. In mammals, the JAK/STAT pathway is the principal signaling mechanism for a wide array of cytokines and growth factors. Following the binding of cytokines to their cognate receptor, STATs are activated by members of the JAK family of tyrosine kinases. Once activated, they dimerize and translocate to the nucleus and modulate the expression of target genes. In addition to the activation of STATs, JAKs mediate the recruitment of other molecules such as the MAP kinases, PI3 kinase etc. These molecules process downstream signals via the Ras-Raf-MAP kinase and PI3 kinase pathways which results in the activation of additional transcription factors.

## Interactions and regulation (reference wiring, genes placed by orthology)
- Key: -> activation, -| inhibition, => induced expression, =| repressed expression, --- binding, -+- dissociation, ..> indirect effect, -/- lost interaction, ... state change.
- IL2 group (IL2, IL4, IL7, IL9, IL15, IL21) -> the complex of IL2RA group (IL2RA, IL2RB, IL2RG, IL4R, IL7R, IL15RA, IL21R, CRLF2, 102284739 [IL9R]) + JAK1/JAK3
- the complex of IL2RA group + JAK1/JAK3 -> STAT1 group (STAT1, STAT3, STAT5B, STAT6, 102282927 [STAT5A]) (phosphorylation)
- STAT1 group ... STAT1 group
- STAT1 group => CISH; SOCS1 group (SOCS1, SOCS2, SOCS3, SOCS4, SOCS5, SOCS6, SOCS7); BCL2; BCL2L1/102271380 [BCL2L1]; MCL1; PIM1; MYC; CCND1/CCND2/CCND3; CDKN1A; AOX1/102281032 [AOX]/102283927 [AOX]; GFAP
- CISH -| STAT1 group; STAT5B/102282927 [STAT5A]; STAT1/STAT3/STAT6; STAT3; STAT3/STAT4; STAT3/STAT5B/102282927 [STAT5A]; STAT1/STAT2; STAT1/STAT3
- STAT3 ... STAT3
- STAT3 => CISH; SOCS1 group; BCL2; BCL2L1/102271380 [BCL2L1]; MCL1; PIM1; MYC; CCND1/CCND2/CCND3; CDKN1A; AOX1/102281032 [AOX]/102283927 [AOX]; GFAP
- SOCS1 group -| JAK1/JAK3; JAK2; the complex of JAK1/JAK2 + TYK2; the complex of JAK1/JAK3 + TYK2; the complex of JAK2 + TYK2; the complex of JAK1 + TYK2; JAK1/JAK2
- JAK1/JAK3 -> PTPN11/102265847 [PTPN11]; PIK3CD group (PIK3CD, PIK3CA, PIK3CB, PIK3R1, PIK3R3, PIK3R2) (phosphorylation)
- PIK3CD group -> AKT3/AKT1 (indirect effect)
- AKT3/AKT1 -> MTOR (indirect effect)
- the complex of JAK1/JAK3 + TYK2 -> PTPN11/102265847 [PTPN11]; PIK3CD group (phosphorylation)
- the complex of JAK1/JAK2 + TYK2 -> PTPN11/102265847 [PTPN11]; PIK3CD group (phosphorylation)
- JAK2 -> PTPN11/102265847 [PTPN11]; PIK3CD group (phosphorylation)
- the complex of JAK1 + TYK2 -> PTPN11/102265847 [PTPN11]; PIK3CD group (phosphorylation)
- the complex of JAK2 + TYK2 -> PTPN11/102265847 [PTPN11]; PIK3CD group (phosphorylation)
- JAK1/JAK2 -> PTPN11/102265847 [PTPN11]; PIK3CD group (phosphorylation)
- STAT1/STAT3/STAT6 ... STAT1/STAT3/STAT6
- STAT1/STAT3/STAT6 => CISH; SOCS1 group; BCL2; BCL2L1/102271380 [BCL2L1]; MCL1; PIM1; MYC; CCND1/CCND2/CCND3; CDKN1A; AOX1/102281032 [AOX]/102283927 [AOX]; GFAP
- STAT5B/102282927 [STAT5A] ... STAT5B/102282927 [STAT5A]
- STAT5B/102282927 [STAT5A] => CISH; SOCS1 group; BCL2; BCL2L1/102271380 [BCL2L1]; MCL1; PIM1; MYC; CCND1/CCND2/CCND3; CDKN1A; AOX1/102281032 [AOX]/102283927 [AOX]; GFAP
- STAT1/STAT2 ... STAT1/STAT2
- STAT1/STAT2 => CISH; SOCS1 group; BCL2; BCL2L1/102271380 [BCL2L1]; MCL1; PIM1; MYC; CCND1/CCND2/CCND3; CDKN1A; AOX1/102281032 [AOX]/102283927 [AOX]; GFAP
- STAT3/STAT5B/102282927 [STAT5A] ... STAT3/STAT5B/102282927 [STAT5A]
- STAT3/STAT5B/102282927 [STAT5A] => CISH; SOCS1 group; BCL2; BCL2L1/102271380 [BCL2L1]; MCL1; PIM1; MYC; CCND1/CCND2/CCND3; CDKN1A; AOX1/102281032 [AOX]/102283927 [AOX]; GFAP
- STAT3/STAT4 ... STAT3/STAT4
- STAT3/STAT4 => CISH; SOCS1 group; BCL2; BCL2L1/102271380 [BCL2L1]; MCL1; PIM1; MYC; CCND1/CCND2/CCND3; CDKN1A; AOX1/102281032 [AOX]/102283927 [AOX]; GFAP
- STAT1/STAT3 ... STAT1/STAT3
- STAT1/STAT3 => CISH; SOCS1 group; BCL2; BCL2L1/102271380 [BCL2L1]; MCL1; PIM1; MYC; CCND1/CCND2/CCND3; CDKN1A; AOX1/102281032 [AOX]/102283927 [AOX]; GFAP
- STAT1/STAT3 ... STAT1/STAT3
- STAT1/STAT3 => CISH; SOCS1 group; BCL2; BCL2L1/102271380 [BCL2L1]; MCL1; PIM1; MYC; CCND1/CCND2/CCND3; CDKN1A; AOX1/102281032 [AOX]/102283927 [AOX]; GFAP
- PTPN2 -| JAK1/JAK3; JAK2; the complex of JAK1/JAK2 + TYK2; the complex of JAK1/JAK3 + TYK2; the complex of JAK2 + TYK2; the complex of JAK1 + TYK2; JAK1/JAK2 (dephosphorylation)
- PTPN6 -| JAK1/JAK3; JAK2; the complex of JAK1/JAK2 + TYK2; the complex of JAK1/JAK3 + TYK2; the complex of JAK2 + TYK2; the complex of JAK1 + TYK2; JAK1/JAK2 (dephosphorylation)
- STAM2/STAM -> JAK1/JAK3; JAK2; the complex of JAK1/JAK2 + TYK2; the complex of JAK1/JAK3 + TYK2; the complex of JAK2 + TYK2; the complex of JAK1 + TYK2; JAK1/JAK2
- IL3/IL5/CSF2 -> the complex of JAK2 + IL3RA group (IL3RA, IL5RA, CSF2RB, 102279567 [CSF2RA])
- the complex of JAK2 + IL3RA group -> STAT5B/102282927 [STAT5A] (phosphorylation)
- IL6 group (IL6, IL11, IL13, IL27, OSM, LIF, CNTF, CTF1, CLCF1, 106701499 [CTF2]) -> the complex of JAK1/JAK2 + IL4R group (IL4R, IL6R, IL6ST, IL11RA, IL13RA1, IL13RA2, IL27RA, IL31RA, OSMR, LIFR, CNTFR) + TYK2
- the complex of JAK1/JAK2 + IL4R group + TYK2 -> STAT1/STAT3/STAT6 (phosphorylation)
- IL10 group (IL10, IL19, IL22, IL20, IL24, IL26) -> the complex of IL10RA group (IL10RA, IL10RB, IL20RA, IL20RB, IL22RA1, IL22RA2) + JAK1/JAK3 + TYK2
- the complex of IL10RA group + JAK1/JAK3 + TYK2 -> STAT3 (phosphorylation)
- PTPN2 -| STAT1 group; STAT5B/102282927 [STAT5A]; STAT1/STAT3/STAT6; STAT3; STAT3/STAT4; STAT3/STAT5B/102282927 [STAT5A]; STAT1/STAT2; STAT1/STAT3 (dephosphorylation)
- PIAS1 group (PIAS1, PIAS2, PIAS3, PIAS4) -| STAT1 group; STAT5B/102282927 [STAT5A]; STAT1/STAT3/STAT6; STAT3; STAT3/STAT4; STAT3/STAT5B/102282927 [STAT5A]; STAT1/STAT2; STAT1/STAT3
- IL12A/IL12B/IL23A -> the complex of JAK2 + IL12RB1/IL12RB2/IL23R + TYK2
- the complex of JAK2 + IL12RB1/IL12RB2/IL23R + TYK2 -> STAT3/STAT4 (phosphorylation)
- EPO group (EPO, THPO, CSF3, LEP, 102271788 [GH], 102269208 [PRL], 102271434 [PRL], 102271714 [PRL], 102272003 [PRL], 102274562 [PRL], 102275031 [PRL], 106701660 [PRL]) -> the complex of JAK2 + EPOR group (EPOR, GHR, PRLR, MPL, CSF3R, LEPR)
- the complex of JAK2 + EPOR group -> STAT3/STAT5B/102282927 [STAT5A] (phosphorylation)
- IFNE group (IFNE, IFNK, 102266354 [IFNA], 102266466 [IFNA], 102267762 [IFNA], 102270981 [IFNA], 102285417 [IFNA], 102285459 [IFNA], 138988994 [IFNA], 102280497 [IFNB], 102281065 [IFNB], 102282466 [IFNB], 102284581 [IFNB], 138991649 [IFNL2_3], 102266925 [IFNW], 102270122 [IFNW], 102270408 [IFNW], 102270705 [IFNW], 102271825 [IFNW], 102272108 [IFNW], 102282896 [IFNW], 102284300 [IFNW], 102285146 [IFNW], 102285705 [IFNW], 102285750 [IFNW], 102286887 [IFNW], 138988992 [IFNW]) -> the complex of JAK1 + IFNAR1 group (IFNAR1, IFNAR2, IFNLR1, IL10RB) + TYK2
- the complex of JAK1 + IFNAR1 group + TYK2 -> STAT1/STAT2 (phosphorylation)
- CREBBP/EP300 -> STAT1 group; STAT5B/102282927 [STAT5A]; STAT1/STAT3/STAT6; STAT3; STAT3/STAT4; STAT3/STAT5B/102282927 [STAT5A]; STAT1/STAT2; STAT1/STAT3
- FHL1 ubiquitinates STAT1 group, STAT5B/102282927 [STAT5A], STAT1/STAT3/STAT6, STAT3, STAT3/STAT4, STAT3/STAT5B/102282927 [STAT5A], STAT1/STAT2 and STAT1/STAT3
- IFNG -> the complex of JAK1/JAK2 + IFNGR1/IFNGR2
- the complex of JAK1/JAK2 + IFNGR1/IFNGR2 -> STAT1/STAT3 (phosphorylation)
- EGF/PDGFA/PDGFB -> the complex of JAK1/JAK2 + EGFR/PDGFRA/PDGFRB
- the complex of JAK1/JAK2 + EGFR/PDGFRA/PDGFRB -> STAT1/STAT3 (phosphorylation)
- IRF9 --- STAT1/STAT2
- the complex of GRB2 + PTPN11/102265847 [PTPN11] -> SOS2/SOS1
- SOS2/SOS1 -> HRAS/102278591 [HRAS]
- HRAS/102278591 [HRAS] -> RAF1

## Genes
- IL13RA2 (102264417): interleukin-13 receptor subunit alpha-2 [K05077]
- IL11 (102264800): interleukin-11 [K05417]
- CREBBP (102264880): CREB-binding protein [K04498; EC 2.3.1.48]
- EPOR (102265298): erythropoietin receptor isoform X3 [K05079]
- IL12RB2 (102265420): interleukin-12 receptor subunit beta-2 [K05064]
- AKT3 (102265427): RAC-gamma serine/threonine-protein kinase isoform X1 [K04456; EC 2.7.11.1]
- 102265847: tyrosine-protein phosphatase non-receptor type 11 [K07293; EC 3.1.3.48]
- SOCS5 (102266089): suppressor of cytokine signaling 5 [K04698]
- STAM2 (102266275): signal transducing adapter molecule 2 isoform X1 [K04705]
- PDGFB (102266290): platelet-derived growth factor subunit B isoform X1 [K17386]
- 102266354: interferon alpha-1 [K05414]
- IL23R (102266368): interleukin-23 receptor [K05065]
- 102266466: interferon alpha-B [K05414]
- IL22 (102266530): interleukin-22 [K05445]
- IL2RG (102266681): cytokine receptor common subunit gamma isoform X1 [K05070]
- IL26 (102266816): interleukin-26 [K05446]
- PIK3R1 (102266922): phosphatidylinositol 3-kinase regulatory subunit alpha isoform X1 [K02649]
- 102266925: interferon omega-1 [K05440]
- IFNG (102267095): interferon gamma [K04687]
- 102267762: interferon alpha-G [K05414]
- SOCS2 (102268022): suppressor of cytokine signaling 2 [K04695]
- CCND3 (102268077): G1/S-specific cyclin-D3 isoform X1 [K10152]
- GHR (102268311): growth hormone receptor isoform X1 [K05080]
- FHL1 (102268388): four and a half LIM domains protein 1 isoform X3 [K14365]
- BCL2 (102268592): apoptosis regulator Bcl-2 isoform X1 [K02161]
- CDKN1A (102268672): cyclin-dependent kinase inhibitor 1 [K06625]
- IL9 (102269055): interleukin-9 [K05432]
- 102269208: placental prolactin-related protein 4 [K05439]
- PRLR (102269313): prolactin receptor [K05081]
- LEPR (102269476): leptin receptor [K05062]
- EGFR (102269868): epidermal growth factor receptor isoform X1 [K04361; EC 2.7.10.1]
- 102270122: interferon omega-1-like [K05440]
- 102270408: interferon omega-1 [K05440]
- SOCS4 (102270424): suppressor of cytokine signaling 4 [K04697]
- IL10 (102270457): interleukin-10 [K05443]
- SOCS6 (102270492): suppressor of cytokine signaling 6 [K04699]
- CLCF1 (102270505): cardiotrophin-like cytokine factor 1 isoform X1 [K05421]
- CCND1 (102270546): G1/S-specific cyclin-D1 [K04503]
- PDGFRB (102270608): platelet-derived growth factor receptor beta isoform X2 [K05089; EC 2.7.10.1]
- CNTF (102270631): ciliary neurotrophic factor [K05420]
- 102270705: interferon omega-1 [K05440]
- 102270981: interferon alpha-G [K05414]
- PDGFA (102271219): platelet-derived growth factor subunit A isoform X1 [K04359]
- 102271380: bcl-2-like protein 1 [K04570]
- PIAS4 (102271432): E3 SUMO-protein ligase PIAS4 [K16065; EC 2.3.2.27]
- 102271434: LOW QUALITY PROTEIN: placental prolactin-related protein 1 [K05439]
- LIF (102271576): leukemia inhibitory factor [K05419]
- 102271714: placental prolactin-related protein 3 [K05439]
- 102271788: somatotropin isoform X1 [K05438]
- 102271825: interferon omega-1 [K05440]
- OSM (102271854): oncostatin-M [K05418]
- 102272003: placental prolactin-related protein 3-like [K05439]
- IL4 (102272045): interleukin-4 [K05430]
- LIFR (102272060): leukemia inhibitory factor receptor [K05058]
- 102272108: interferon omega-1 [K05440]
- CSF3 (102272188): granulocyte colony-stimulating factor [K05423]
- IL13 (102272332): interleukin-13 [K05435]
- IL2 (102272426): interleukin-2 [K05429]
- AOX1 (102272565): aldehyde oxidase 1 [K00157; EC 1.2.3.1]
- CCND2 (102272576): G1/S-specific cyclin-D2 [K10151]
- IL5 (102272910): interleukin-5 [K05428]
- EP300 (102273007): LOW QUALITY PROTEIN: histone acetyltransferase p300 [K04498; EC 2.3.1.48]
- SOCS3 (102273017): suppressor of cytokine signaling 3 [K04696]
- IL24 (102273503): interleukin-24 [K22668]
- IL5RA (102273605): interleukin-5 receptor subunit alpha [K05067]
- IL4R (102273764): interleukin-4 receptor subunit alpha [K05071]
- IRF9 (102274031): interferon regulatory factor 9 isoform X1 [K04693]
- IL21R (102274052): interleukin-21 receptor [K05075]
- IL20 (102274073): interleukin-20 [K22667]
- MYC (102274304): LOW QUALITY PROTEIN: myc proto-oncogene protein [K04377]
- IL19 (102274357): interleukin-19 isoform X1 [K05444]
- GFAP (102274398): glial fibrillary acidic protein [K05640]
- PIK3CD (102274461): phosphatidylinositol 4,5-bisphosphate 3-kinase catalytic subunit delta isoform isoform X1 [K00922; EC 2.7.1.153]
- PIK3CA (102274553): phosphatidylinositol 4,5-bisphosphate 3-kinase catalytic subunit alpha isoform [K00922; EC 2.7.1.153]
- 102274562: chorionic somatomammotropin hormone 1 [K05439]
- IL13RA1 (102274749): interleukin-13 receptor subunit alpha-1 [K05076]
- IL10RA (102274768): interleukin-10 receptor subunit alpha [K05134]
- IL27 (102274852): interleukin-27 subunit alpha [K22629]
- IL2RA (102274858): interleukin-2 receptor subunit alpha [K05068]
- CSF3R (102274942): granulocyte colony-stimulating factor receptor isoform X1 [K05061]
- 102275031: prolactin [K05439]
- IFNAR2 (102275218): interferon alpha/beta receptor 2 isoform X1 [K05131]
- THPO (102275287): thrombopoietin isoform X1 [K06854]
- CSF2 (102275474): granulocyte-macrophage colony-stimulating factor [K05427]
- IL10RB (102275508): interleukin-10 receptor subunit beta isoform X1 [K05135]
- IFNGR1 (102275527): interferon gamma receptor 1 [K05132]
- IL3 (102275760): interleukin-3 [K04736]
- IFNAR1 (102275793): interferon alpha/beta receptor 1 [K05130]
- IL20RA (102275814): LOW QUALITY PROTEIN: interleukin-20 receptor subunit alpha [K05136]
- PTPN11 (102276389): tyrosine-protein phosphatase non-receptor type 11 isoform X3 [K07293; EC 3.1.3.48]
- IL12A (102276398): interleukin-12 subunit alpha [K05406]
- IL15 (102276455): interleukin-15 [K05433]
- LEP (102276736): leptin [K05424]
- IL15RA (102276746): interleukin-15 receptor subunit alpha isoform X1 [K05074]
- HRAS (102277011): GTPase HRas isoform X1 [K02833]
- BCL2L1 (102277355): bcl-2-like protein 1 [K04570]
- IFNK (102277434): interferon kappa [K05441]
- PIK3CB (102277548): phosphatidylinositol 4,5-bisphosphate 3-kinase catalytic subunit beta isoform [K00922; EC 2.7.1.153]
- SOS2 (102277585): son of sevenless homolog 2 [K03099]
- STAT2 (102277710): signal transducer and activator of transcription 2 isoform X2 [K11221]
- OSMR (102277729): oncostatin-M-specific receptor subunit beta [K05057]
- IL11RA (102277908): interleukin-11 receptor subunit alpha [K05056]
- IL23A (102277988): interleukin-23 subunit alpha [K05426]
- 102278591: GTPase HRas [K02833]
- JAK2 (102278692): tyrosine-protein kinase JAK2 [K04447; EC 2.7.10.2]
- CRLF2 (102279274): cytokine receptor-like factor 2 [K05078]
- IL20RB (102279525): interleukin-20 receptor subunit beta isoform X1 [K05137]
- 102279567: granulocyte-macrophage colony-stimulating factor receptor subunit alpha isoform X1 [K05066]
- EPO (102279821): erythropoietin [K05437]
- IL3RA (102279846): interleukin-3 receptor subunit alpha isoform X1 [K04737]
- CSF2RB (102279969): cytokine receptor common subunit beta isoform X1 [K04738]
- SOCS7 (102280213): suppressor of cytokine signaling 7 isoform X1 [K04699]
- IL31RA (102280252): interleukin-31 receptor subunit alpha [K22630]
- PIK3R3 (102280296): phosphatidylinositol 3-kinase regulatory subunit gamma isoform X1 [K02649]
- 102280497: interferon beta-3 [K05415]
- IL6ST (102280532): interleukin-6 receptor subunit beta isoform X1 [K05060]
- PIAS2 (102281021): E3 SUMO-protein ligase PIAS2 isoform X1 [K16063; EC 2.3.2.-]
- 102281032: aldehyde oxidase 4-like [K00157; EC 1.2.3.1]
- 102281065: interferon beta [K05415]
- IFNGR2 (102281523): interferon gamma receptor 2 [K05133]
- PTPN2 (102281612): tyrosine-protein phosphatase non-receptor type 2 isoform X1 [K18026; EC 3.1.3.48]
- IL22RA2 (102281719): interleukin-22 receptor subunit alpha-2 [K05139]
- MTOR (102281727): serine/threonine-protein kinase mTOR [K07203; EC 2.7.11.1]
- STAT3 (102282282): signal transducer and activator of transcription 3 isoform X1 [K04692]
- 102282466: interferon beta-2 [K05415]
- PDGFRA (102282598): platelet-derived growth factor receptor alpha [K04363; EC 2.7.10.1]
- 102282896: LOW QUALITY PROTEIN: interferon omega-1 [K05440]
- 102282927: signal transducer and activator of transcription 5A [K11223]
- STAT5B (102283211): signal transducer and activator of transcription 5B isoform X1 [K11224]
- AKT1 (102283212): RAC-alpha serine/threonine-protein kinase [K04456; EC 2.7.11.1]
- CNTFR (102283329): ciliary neurotrophic factor receptor subunit alpha [K05059]
- MCL1 (102283384): induced myeloid leukemia cell differentiation protein Mcl-1 isoform X1 [K02539]
- STAT1 (102283508): signal transducer and activator of transcription 1-alpha/beta isoform X1 [K11220]
- STAM (102283569): signal transducing adapter molecule 1 isoform X1 [K04705]
- CISH (102283657): cytokine-inducible SH2-containing protein [K04701]
- IL12B (102283689): interleukin-12 subunit beta [K05425]
- PTPN6 (102283821): tyrosine-protein phosphatase non-receptor type 6 isoform X1 [K05697; EC 3.1.3.48]
- 102283927: aldehyde oxidase 2 [K00157; EC 1.2.3.1]
- STAT4 (102283979): signal transducer and activator of transcription 4 [K11222]
- PIAS1 (102284133): E3 SUMO-protein ligase PIAS1 isoform X2 [K04706; EC 2.3.2.-]
- IFNLR1 (102284161): interferon lambda receptor 1 [K05140]
- 102284300: interferon omega-1 [K05440]
- 102284581: interferon beta-3 [K05415]
- IL22RA1 (102284614): LOW QUALITY PROTEIN: interleukin-22 receptor subunit alpha-1 [K05138]
- IL7R (102284629): interleukin-7 receptor subunit alpha isoform X1 [K05072]
- IL2RB (102284639): interleukin-2 receptor subunit beta [K05069]
- 102284739: interleukin-9 receptor-like isoform X1 [K05073]
- IFNE (102284743): interferon epsilon [K05442]
- 102285146: interferon omega-1-like [K05440]
- 102285417: interferon alpha-H [K05414]
- 102285459: interferon alpha-H-like [K05414]
- 102285705: LOW QUALITY PROTEIN: interferon omega-1 [K05440]
- IL21 (102285740): interleukin-21 isoform X1 [K05434]
- 102285750: interferon omega-1 [K05440]
- EGF (102285914): LOW QUALITY PROTEIN: pro-epidermal growth factor [K04357]
- JAK3 (102286011): tyrosine-protein kinase JAK3 [K11218; EC 2.7.10.2]
- JAK1 (102286137): tyrosine-protein kinase JAK1 [K11217; EC 2.7.10.2]
- GRB2 (102286241): growth factor receptor-bound protein 2 [K04364]
- PIAS3 (102286484): E3 SUMO-protein ligase PIAS3 isoform X1 [K16064; EC 2.3.2.-]
- IL12RB1 (102286576): interleukin-12 receptor subunit beta-1 isoform X1 [K05063]
- IL7 (102286767): interleukin-7 isoform X1 [K05431]
- PIK3R2 (102286868): phosphatidylinositol 3-kinase regulatory subunit beta [K02649]
- MPL (102286871): thrombopoietin receptor [K05082]
- 102286887: interferon omega-1-like [K05440]
- SOS1 (102286943): son of sevenless homolog 1 isoform X1 [K03099]
- TYK2 (102287266): non-receptor tyrosine-protein kinase TYK2 isoform X1 [K11219; EC 2.7.10.2]
- IL6R (102287439): interleukin-6 receptor subunit alpha [K05055]
- STAT6 (102287830): signal transducer and activator of transcription 6 isoform X1 [K11225]
- IL6 (102287919): interleukin-6 [K05405]
- PIM1 (102287943): serine/threonine-protein kinase pim-1 [K04702; EC 2.7.11.1]
- IL27RA (102287947): LOW QUALITY PROTEIN: interleukin-27 receptor subunit alpha [K19598]
- RAF1 (102288216): RAF proto-oncogene serine/threonine-protein kinase isoform X1 [K04366; EC 2.7.11.1]
- 106701499: LOW QUALITY PROTEIN: cardiotrophin-2-like [K24382]
- 106701660: placental prolactin-related protein 3 [K05439]
- SOCS1 (138985600): suppressor of cytokine signaling 1 [K04694]
- CTF1 (138985617): cardiotrophin-1 isoform X1 [K05422]
- 138988992: interferon omega-1-like [K05440]
- 138988994: interferon alpha-1 [K05414]
- 138991649: interferon lambda-3-like [K22669]

## Related pathways
- MAPK signaling pathway; Cytokine-cytokine receptor interaction; Cell cycle; Ubiquitin mediated proteolysis; PI3K-Akt signaling pathway; Apoptosis
